Clusters of the STRING functional association network
Organism: Methanospirillum hungatei JF-1

Mixed, incl. EVE domain, and Helicase, C-terminal: MHUN_RS07905, MHUN_RS07910, MHUN_RS07915, MHUN_RS07920, Mhun_1516, Mhun_1517
Chromatin remodeling, and AAA domain: MHUN_RS08730, MHUN_RS08735, MHUN_RS08740, MHUN_RS08745, MHUN_RS08755
DNA repair, and DNA replication: MHUN_RS02295, MHUN_RS02315, MHUN_RS02735, MHUN_RS03860, MHUN_RS03865, MHUN_RS04355, MHUN_RS04390, MHUN_RS04645, ruvC, ruvA, ruvB, MHUN_RS04670, rfcL, MHUN_RS17225, MHUN_RS05145, rfcS, topA, nth, priS, MHUN_RS06065, MHUN_RS06080, uvrA, uvrC, uvrB, rnhB, MHUN_RS07510, dbh, pcn, priL, MHUN_RS08915, nfo, MHUN_RS09725, MHUN_RS09730, MHUN_RS09735, MHUN_RS09740, MHUN_RS10230, MHUN_RS10795, MHUN_RS10800, recQ, polB, MHUN_RS12770, radB, cdc6, fen, MHUN_RS17730, lig, radA, MHUN_RS15370, MHUN_RS16830, mutL, mutS
DNA replication, and DNA repair: MHUN_RS02295, MHUN_RS02315, MHUN_RS02735, MHUN_RS03860, MHUN_RS03865, MHUN_RS04355, MHUN_RS04390, rfcL, MHUN_RS17225, MHUN_RS05145, rfcS, topA, nth, priS, MHUN_RS06065, rnhB, MHUN_RS07510, dbh, pcn, priL, MHUN_RS08915, nfo, MHUN_RS09725, MHUN_RS09730, MHUN_RS09735, MHUN_RS09740, MHUN_RS10230, MHUN_RS10795, MHUN_RS10800, recQ, polB, MHUN_RS12770, radB, cdc6, fen, MHUN_RS17730, lig, radA, MHUN_RS15370, MHUN_RS16830, mutL, mutS
Mostly uncharacterized, incl. Clostripain family, and DDE transposase sub-family: MHUN_RS18580, MHUN_RS02480, MHUN_RS02485, MHUN_RS02770, MHUN_RS02775, MHUN_RS06155, MHUN_RS06780, MHUN_RS07555, Mhun_1854, Mhun_1855, MHUN_RS10715, MHUN_RS10770, MHUN_RS10775, MHUN_RS10780, MHUN_RS10790, MHUN_RS10805, MHUN_RS17710, MHUN_RS12575, MHUN_RS12580, MHUN_RS13695, MHUN_RS13700, MHUN_RS13710, MHUN_RS13715, MHUN_RS14645, MHUN_RS14650, MHUN_RS14700, MHUN_RS14705, MHUN_RS14730, MHUN_RS16275, MHUN_RS16280, ltrA, MHUN_RS16670, MHUN_RS16675, MHUN_RS16680, MHUN_RS16685, MHUN_RS16690
Mostly uncharacterized, incl. IPT domain, and Response to radiation: MHUN_RS18580, MHUN_RS02770, MHUN_RS02775, MHUN_RS06155, MHUN_RS06780, MHUN_RS07555, MHUN_RS10715, MHUN_RS17710, MHUN_RS12575, MHUN_RS12580, MHUN_RS13695, MHUN_RS13700, MHUN_RS13710, MHUN_RS13715, MHUN_RS16670, MHUN_RS16675, MHUN_RS16680, MHUN_RS16685, MHUN_RS16690
Mostly uncharacterized, incl. IPT domain, and Response to radiation: MHUN_RS18580, MHUN_RS02770, MHUN_RS02775, MHUN_RS06155, MHUN_RS06780, MHUN_RS07555, MHUN_RS10715, MHUN_RS13695, MHUN_RS13700, MHUN_RS13710, MHUN_RS13715, MHUN_RS16680
Mixed, incl. IPT domain, and Chitin binding: MHUN_RS18580, MHUN_RS06155, MHUN_RS06780, MHUN_RS07555, MHUN_RS10715, MHUN_RS16680
DNA replication, and DNA repair: MHUN_RS02295, MHUN_RS02315, MHUN_RS02735, MHUN_RS04355, MHUN_RS04390, rfcL, MHUN_RS05145, rfcS, topA, nth, priS, MHUN_RS06065, rnhB, MHUN_RS07510, dbh, pcn, priL, MHUN_RS08915, nfo, MHUN_RS10230, MHUN_RS10795, MHUN_RS10800, recQ, polB, MHUN_RS12770, radB, cdc6, fen, MHUN_RS17730, lig, radA, MHUN_RS15370, MHUN_RS16830, mutL, mutS
DNA replication, and DNA damage sensor activity: MHUN_RS02315, MHUN_RS04355, MHUN_RS04390, rfcL, MHUN_RS05145, rfcS, topA, priS, MHUN_RS06065, rnhB, MHUN_RS07510, dbh, pcn, priL, MHUN_RS08915, MHUN_RS10230, MHUN_RS10795, MHUN_RS10800, recQ, polB, MHUN_RS12770, radB, cdc6, fen, MHUN_RS17730, lig, radA, MHUN_RS15370, mutL, mutS
Mixed, incl. Clostripain family, and DDE transposase sub-family: MHUN_RS02480, MHUN_RS02485, MHUN_RS10770, MHUN_RS10775, MHUN_RS10780, MHUN_RS10790, MHUN_RS10805, MHUN_RS14645, MHUN_RS14650, MHUN_RS14700, MHUN_RS14705, MHUN_RS14730, MHUN_RS16275, MHUN_RS16280, ltrA
Mixed, incl. Clostripain family, and DDE transposase sub-family: MHUN_RS10770, MHUN_RS10775, MHUN_RS14645, MHUN_RS14650, MHUN_RS14700, MHUN_RS14705, MHUN_RS14730, MHUN_RS16275, MHUN_RS16280, ltrA
Clostripain family, and Metal ion transmembrane transporter activity: MHUN_RS14645, MHUN_RS14650, MHUN_RS14700, MHUN_RS14705, MHUN_RS14730
DNA replication, and DNA damage sensor activity: MHUN_RS02315, MHUN_RS04355, MHUN_RS04390, rfcL, MHUN_RS05145, rfcS, topA, priS, MHUN_RS06065, pcn, priL, MHUN_RS08915, MHUN_RS10230, MHUN_RS10795, MHUN_RS10800, recQ, polB, cdc6, fen, MHUN_RS17730, lig, radA, MHUN_RS15370, mutL, mutS
Mixed, incl. Clostripain family, and Methyltransferase domain: MHUN_RS02480, MHUN_RS02485, MHUN_RS10780, MHUN_RS10790, MHUN_RS10805
Mixed, incl. AAA domain, and ubiE/COQ5 methyltransferase family: MHUN_RS01985, MHUN_RS01990, MHUN_RS05625, proA, MHUN_RS10710
DNA replication: MHUN_RS04355, MHUN_RS04390, rfcL, rfcS, priS, MHUN_RS06065, pcn, priL, polB, fen, lig
Mixed, incl. Response to virus, and Group II intron, maturase-specific domain: MHUN_RS02945, MHUN_RS02950, MHUN_RS03810, MHUN_RS03815, MHUN_RS03820, MHUN_RS03825, MHUN_RS03830, csx2, MHUN_RS03840, cas2-1, cas1-1, MHUN_RS03875, csx7, MHUN_RS03885, MHUN_RS03890, MHUN_RS03895, MHUN_RS03900, MHUN_RS03905, cas6, MHUN_RS03915, cas1-2, MHUN_RS06550, MHUN_RS06560, ltrA, cas2e, cas1-3, cas6e, cas5e, cas7e, casB, casA, Mhun_1856, cas2-2, cas1-4, cas4, MHUN_RS09690, cas3, cas5d, cas7d, cas10d, MHUN_RS09745
Mixed, incl. Response to virus, and Group II intron, maturase-specific domain: MHUN_RS02945, MHUN_RS02950, MHUN_RS03810, MHUN_RS03840, cas2-1, cas1-1, MHUN_RS03875, csx7, MHUN_RS03885, MHUN_RS03890, MHUN_RS03895, MHUN_RS03900, MHUN_RS03905, cas6, MHUN_RS03915, cas1-2, MHUN_RS06550, MHUN_RS06560, ltrA, cas2e, cas1-3, cas6e, cas5e, cas7e, casB, casA, Mhun_1856, cas2-2, cas1-4, cas4, MHUN_RS09690, cas3, cas5d, cas7d, cas10d, MHUN_RS09745
Response to virus, and Group II intron, maturase-specific domain: MHUN_RS02945, MHUN_RS02950, MHUN_RS03810, MHUN_RS03840, cas2-1, cas1-1, MHUN_RS03875, csx7, MHUN_RS03885, MHUN_RS03890, MHUN_RS03895, MHUN_RS03900, MHUN_RS03905, cas6, MHUN_RS03915, cas1-2, MHUN_RS06550, MHUN_RS06560, ltrA, Mhun_1856, cas2-2, cas1-4, cas4, MHUN_RS09690, cas3, cas5d, cas7d, cas10d, MHUN_RS09745
Mixed, incl. Antiviral defense, and RNA-directed DNA polymerase: MHUN_RS02945, MHUN_RS02950, cas2-1, cas1-1, cas1-2, ltrA, Mhun_1856, cas2-2, cas1-4, cas4, MHUN_RS09690, cas3, cas5d, cas7d, cas10d, cas6, MHUN_RS09745
Mixed, incl. Antiviral defense, and CRISPR-associated endoribonuclease Cas6: cas2-1, cas1-1, cas1-2, cas2-2, cas1-4, cas4, MHUN_RS09690, cas3, cas5d, cas7d, cas10d, cas6, MHUN_RS09745
Antiviral defense: cas2-1, cas1-1, cas1-2, cas2-2, cas1-4, cas4, MHUN_RS09745
DNA polymerase complex, and Replisome: MHUN_RS04390, priS, MHUN_RS06065, priL, polB, fen
Mixed, incl. CRISPR-associated endoribonuclease Cas6, and DEAD/DEAH box helicase domain: cas3, cas5d, cas7d, cas10d, cas6
Response to virus, and One carbon pool by folate: MHUN_RS03810, MHUN_RS03840, MHUN_RS03875, csx7, MHUN_RS03885, MHUN_RS03890, MHUN_RS03895, MHUN_RS03900, MHUN_RS03905, cas6, MHUN_RS03915, MHUN_RS06550, MHUN_RS06560
RAMP superfamily, and CRISPR-associated endoribonuclease Cas6: MHUN_RS03875, csx7, MHUN_RS03895, MHUN_RS03905, cas6
Mostly uncharacterized, incl. CRISPR associated protein Cas1: cas2e, cas1-3, cas6e, cas5e, cas7e, casB, casA
Mixed, incl. Tubulin, conserved site, and CRISPR-associated protein DxTHG, conserved site: MHUN_RS03815, MHUN_RS03820, MHUN_RS03825, MHUN_RS03830, csx2
Mixed, incl. DNA helicase activity, and Peptidyl-diphthamide metabolic process: MHUN_RS00395, MHUN_RS00400, MHUN_RS00405, MHUN_RS02800, MHUN_RS04120, dphB, MHUN_RS17210
Mixed, incl. RmlC-like jelly roll fold, and Metallo-beta-lactamase superfamily: MHUN_RS06715, MHUN_RS06720, MHUN_RS08900, MHUN_RS08905, dipB, MHUN_RS17850
Mixed, incl. Zinc-ribbon domain, and Endosomal/lysosomal proton channel TMEM175-like: MHUN_RS02615, MHUN_RS04040, MHUN_RS04050, MHUN_RS19940, MHUN_RS19945, MHUN_RS10605, MHUN_RS10610, MHUN_RS10615, MHUN_RS10620, MHUN_RS19230, MHUN_RS10630, MHUN_RS13550, MHUN_RS13555
Zinc-ribbon domain, and Heat shock protein binding: MHUN_RS10605, MHUN_RS10610, MHUN_RS10615, MHUN_RS10620, MHUN_RS19230, MHUN_RS10630
Mostly uncharacterized, incl. DUF34/NIF3 superfamily, and ThiF family: MHUN_RS01170, MHUN_RS01175, MHUN_RS01180, MHUN_RS01185, MHUN_RS01190, hmdC, MHUN_RS09795, MHUN_RS09800, MHUN_RS09805, MHUN_RS09810, Mhun_1885, Mhun_2154, MHUN_RS11190, MHUN_RS11195, MHUN_RS12855, MHUN_RS12860
Mostly uncharacterized, incl. DUF34/NIF3 superfamily, and ThiF family: MHUN_RS01170, MHUN_RS01175, MHUN_RS01180, MHUN_RS01185, MHUN_RS01190, hmdC, Mhun_2154, MHUN_RS11190, MHUN_RS11195, MHUN_RS12855, MHUN_RS12860
Mixed, incl. DUF34/NIF3 superfamily, and ThiF family: MHUN_RS01175, MHUN_RS01180, MHUN_RS01185, MHUN_RS01190, hmdC
Mixed, incl. Toxin activity, and rRNA methylation: Mhun_2154, MHUN_RS11190, MHUN_RS11195, MHUN_RS12855, MHUN_RS12860
Uncharacterized: MHUN_RS09795, MHUN_RS09800, MHUN_RS09805, MHUN_RS09810, Mhun_1885
Mixed, incl. Recombination-promoting nuclease RpnA, and Restriction endonuclease type II-like: Mhun_0046, MHUN_RS00255, MHUN_RS00910, MHUN_RS00940, MHUN_RS03010, MHUN_RS03015, MHUN_RS06240, MHUN_RS06245, MHUN_RS17320, MHUN_RS06440, MHUN_RS06450, MHUN_RS06455, MHUN_RS07285, MHUN_RS07290, MHUN_RS07295, MHUN_RS07300, MHUN_RS07305, MHUN_RS07310, MHUN_RS07315, MHUN_RS07365, MHUN_RS08515, MHUN_RS08680, MHUN_RS08685, MHUN_RS10670, MHUN_RS10675, MHUN_RS12595, MHUN_RS12630, MHUN_RS12650, MHUN_RS12660, MHUN_RS12665, MHUN_RS14070, MHUN_RS14080, MHUN_RS16175, MHUN_RS16305, MHUN_RS16310, MHUN_RS16315
Mixed, incl. Recombination-promoting nuclease RpnA, and Transposase (putative), YhgA-like: MHUN_RS17320, MHUN_RS06440, MHUN_RS06450, MHUN_RS06455, MHUN_RS07285, MHUN_RS07290, MHUN_RS07295, MHUN_RS07300, MHUN_RS07305, MHUN_RS07310, MHUN_RS07315, MHUN_RS07365, MHUN_RS12595, MHUN_RS12630, MHUN_RS12650, MHUN_RS12660, MHUN_RS12665, MHUN_RS14070, MHUN_RS14080
